# Riboflavin metabolism - Pseudomonas eucalypticola
KEGG pathway pez00740
Organism: Pseudomonas eucalypticola (Prokaryotes > Bacteria > other Gammaproteobacteria > Pseudomonas)
Derived from the reference map by orthology, which does not show that the pathway is active here.
Class: Metabolism > Metabolism of cofactors and vitamins

[Riboflavin biosynthesis, plants and bacteria, GTP => riboflavin/FMN/FAD (module M00125, complete in this genome)]
(1) GTP => 2,5-Diamino-6-(5-phospho-D-ribosylamino)pyrimidin-4(3H)-one. GTP + 4 H2O <=> Formate + 2,5-Diamino-6-(5-phospho-D-ribosylamino)pyrimidin-4(3H)-one + 2 Orthophosphate (R00425, EC 3.5.4.25). Catalysed by GTP cyclohydrolase II: ribA (HWQ56_25630); 3,4-dihydroxy 2-butanone 4-phosphate synthase / GTP cyclohydrolase II: HWQ56_04290, ribB (HWQ56_25660).
(2) 2,5-Diamino-6-(5-phospho-D-ribosylamino)pyrimidin-4(3H)-one => 5-Amino-6-(5'-phosphoribosylamino)uracil. 2,5-Diamino-6-(5-phospho-D-ribosylamino)pyrimidin-4(3H)-one + H2O <=> 5-Amino-6-(5'-phosphoribosylamino)uracil + Ammonia (R03459, EC 3.5.4.26). Catalysed by diaminohydroxyphosphoribosylaminopyrimidine deaminase / 5-amino-6-(5-phosphoribosylamino)uracil reductase: ribD (HWQ56_25670).
(3) 5-Amino-6-(5'-phosphoribosylamino)uracil => 5-Amino-6-(5'-phospho-D-ribitylamino)uracil. 5-Amino-6-(5'-phospho-D-ribitylamino)uracil + NADP+ <=> 5-Amino-6-(5'-phosphoribosylamino)uracil + NADPH + H+ (R03458, EC 1.1.1.193). Catalysed by diaminohydroxyphosphoribosylaminopyrimidine deaminase / 5-amino-6-(5-phosphoribosylamino)uracil reductase: ribD.
(4) 5-Amino-6-(5'-phospho-D-ribitylamino)uracil => 5-Amino-6-(1-D-ribitylamino)uracil. 5-Amino-6-(5'-phospho-D-ribitylamino)uracil + H2O <=> 5-Amino-6-(1-D-ribitylamino)uracil + Orthophosphate (R07280, EC 3.1.3.104). Catalysed by FMN hydrolase / 5-amino-6-(5-phospho-D-ribitylamino)uracil phosphatase: HWQ56_01250.
(5) New starting compound: D-Ribulose 5-phosphate => L-3,4-Dihydroxybutan-2-one 4-phosphate. D-Ribulose 5-phosphate <=> L-3,4-Dihydroxybutan-2-one 4-phosphate + Formate (R07281, EC 4.1.99.12). Catalysed by 3,4-dihydroxy 2-butanone 4-phosphate synthase / GTP cyclohydrolase II: HWQ56_04290, ribB.
(6) 5-Amino-6-(1-D-ribitylamino)uracil + L-3,4-Dihydroxybutan-2-one 4-phosphate => 6,7-Dimethyl-8-(D-ribityl)lumazine. 5-Amino-6-(1-D-ribitylamino)uracil + L-3,4-Dihydroxybutan-2-one 4-phosphate <=> 6,7-Dimethyl-8-(D-ribityl)lumazine + 2 H2O + Orthophosphate (R04457, EC 2.5.1.78). Catalysed by 6,7-dimethyl-8-ribityllumazine synthase: HWQ56_07120, ribE (HWQ56_25655).
(7) 6,7-Dimethyl-8-(D-ribityl)lumazine => Riboflavin. 2 6,7-Dimethyl-8-(D-ribityl)lumazine <=> Riboflavin + 5-Amino-6-(1-D-ribitylamino)uracil (R00066, EC 2.5.1.9). Catalysed by riboflavin synthase: HWQ56_25665.
(8) Riboflavin => FMN. ATP + Riboflavin <=> ADP + FMN (R00549, EC 2.7.1.26). Catalysed by riboflavin kinase / FMN adenylyltransferase: ribF (HWQ56_24795).
(9) FMN => FAD. ATP + FMN <=> Diphosphate + FAD (R00161, EC 2.7.7.2). Catalysed by riboflavin kinase / FMN adenylyltransferase: ribF.

[Further reactions]
  FMN => Riboflavin. FMN + H2O <=> Riboflavin + Orthophosphate (R00548, EC 3.1.3.102, 3.1.3.2). Catalysed by 4-phytase / acid phosphatase: HWQ56_10970; FMN hydrolase / 5-amino-6-(5-phospho-D-ribitylamino)uracil phosphatase: HWQ56_01250.
  FMN => Reduced FMN. Reduced FMN + NAD+ <=> FMN + NADH + H+ (R05705, EC 1.5.1.36). Catalysed by 4-hydroxyphenylacetate 3-hydroxylase, reductase component: HWQ56_10225.
  Reduced FMN => Dimethylbenzimidazole. Reduced FMN + Oxygen <=> Dimethylbenzimidazole + D-Erythrose 4-phosphate + H2O (R09083, EC 1.13.11.79). Catalysed by 5,6-dimethylbenzimidazole synthase: bluB (HWQ56_06875).
  Dimethylallyl phosphate + Reduced FMN => Prenylated FMNH2. Dimethylallyl phosphate + Reduced FMN <=> Prenylated FMNH2 + Orthophosphate (R11225, EC 2.5.1.129). Catalysed by flavin prenyltransferase: HWQ56_25485.
  FMN => Reduced FMN. Reduced FMN + NADP+ <=> FMN + NADPH + H+ (R05706, EC 1.5.1.38). Catalysed by FMN reductase: msuE (HWQ56_16180), ssuE (HWQ56_27760).
  Riboflavin => Reduced riboflavin. Reduced riboflavin + NAD+ <=> Riboflavin + NADH + H+ (R09750, EC 1.5.1.36). Catalysed by 4-hydroxyphenylacetate 3-hydroxylase, reductase component: HWQ56_10225.
  FAD => FADH2. FADH2 + NAD+ <=> FAD + NADH + H+ (R09748, EC 1.5.1.36). Catalysed by 4-hydroxyphenylacetate 3-hydroxylase, reductase component: HWQ56_10225.
  Dimethylallyl diphosphate => Dimethylallyl phosphate. Dimethylallyl diphosphate + H2O <=> Dimethylallyl phosphate + Orthophosphate (R12896, EC 3.6.1.-). Catalysed by ADP-ribose diphosphatase: HWQ56_02630.
  Prenol => Dimethylallyl phosphate. Prenol + ATP <=> Dimethylallyl phosphate + ADP (R12897, EC 2.7.1.-). Catalysed by hydroxyethylthiazole kinase: thiM (HWQ56_12725).

[Compounds on the reference map, across all species]
FAD; GTP; FMN; D-Ribulose 5-phosphate; Dimethylallyl diphosphate; Riboflavin; Ribitol; Reduced riboflavin; 5-Amino-6-(5'-phosphoribosylamino)uracil; 2,5-Diamino-6-(5-phospho-D-ribosylamino)pyrimidin-4(3H)-one; FADH2; Prenol; Lumichrome; Reduced FMN; Dimethylbenzimidazole; 6,7-Dimethyl-8-(D-ribityl)lumazine; 5-Amino-6-(5'-phospho-D-ribitylamino)uracil; 5-Amino-6-(1-D-ribitylamino)uracil; 7-Hydroxy-6-methyl-8-ribityllumazine; L-3,4-Dihydroxybutan-2-one 4-phosphate; 2-Amino-5-formylamino-6-(5-phospho-D-ribosylamino)pyrimidin-4(3H)-one; 2,5-Diamino-6-(5-phospho-D-ribitylamino)pyrimidin-4(3H)-one; Dimethylallyl phosphate; Prenylated FMNH2

[Modules complete in this genome]
  Riboflavin biosynthesis, plants and bacteria, GTP => riboflavin/FMN/FAD (M00125)

[Related pathways]
  Pentose phosphate pathway; Pentose and glucuronate interconversions; Purine metabolism; Porphyrin metabolism; Terpenoid backbone biosynthesis
